# Streptomycin biosynthesis - Lactococcus allomyrinae
KEGG pathway lact00521
Organism: Lactococcus allomyrinae (Prokaryotes > Bacteria > Bacilli > Lactococcus)
The steps and any description are KEGG's general ones. This genome's genes are matched to them by orthology.
Class: Metabolism > Biosynthesis of other secondary metabolites

Streptomycin is an aminocyclitol-aminoglycoside antibiotic produced by Streptomyces griseus. Streptomycin consists of aminocyclitol (streptidine), 6-deoxyhexose (streptose), and N-methyl-L-glucosamine moieties, which are formed by independent biosynthetic pathways. All of the moieties are derived from D-glucose. The streptidine moiety is synthesized via myo-inositol, which is then oxidized at C-1 and transaminated to give scyllo-inosamine. After phosphorylation, the compound is transamidinated by arginine. The same procedure is repeated at the C-3 position. The streptose moiety is made from D-glucose via a dTDP-glucose pathway. The exact biosynthetic route for the N-methyl-L-glucosamine moiety is unknown, though the biosynthetic gene cluster have been proposed.

[dTDP-L-Rha biosynthesis, Glc-1P => dTDP-L-Rha (module M00793, complete in this genome)]
(1) D-Glucose 1-phosphate => dTDP-glucose. dTTP + D-Glucose 1-phosphate <=> Diphosphate + dTDP-glucose (R02328, EC 2.7.7.24). Catalysed by glucose-1-phosphate thymidylyltransferase: rfbA (D7I46_11115).
(2) dTDP-glucose => dTDP-4-oxo-6-deoxy-D-glucose. dTDP-glucose <=> dTDP-4-oxo-6-deoxy-D-glucose + H2O (R06513, EC 4.2.1.46). Catalysed by dTDP-glucose 4,6-dehydratase: rfbB (D7I46_11130).
(3) dTDP-4-oxo-6-deoxy-D-glucose <=> dTDP-4-dehydro-beta-L-rhamnose (R06514, EC 5.1.3.13). Catalysed by dTDP-4-dehydrorhamnose 3,5-epimerase: D7I46_11120.
(4) dTDP-4-dehydro-beta-L-rhamnose => dTDP-L-rhamnose. dTDP-L-rhamnose + NADP+ <=> dTDP-4-dehydro-beta-L-rhamnose + NADPH + H+ (R02777, EC 1.1.1.133). Catalysed by dTDP-4-dehydrorhamnose reductase: rfbD (D7I46_11135).

[Further reactions]
- 1D-myo-Inositol 3-phosphate => myo-Inositol. 1D-myo-Inositol 3-phosphate + H2O <=> myo-Inositol + Orthophosphate (R01187, EC 3.1.3.25). Catalysed by myo-inositol-1(or 4)-monophosphatase: D7I46_00080.
- D-Glucose => D-Glucose 6-phosphate. ATP + D-Glucose <=> ADP + D-Glucose 6-phosphate (R00299, EC 2.7.1.2). Catalysed by glucokinase: D7I46_08080.

[Compounds on the reference map, across all species]
D-Glucose; D-Glucose 6-phosphate; D-Glucose 1-phosphate; myo-Inositol; Streptomycin; dTDP-4-dehydro-beta-L-rhamnose; 2,4,6/3,5-Pentahydroxycyclohexanone; dTDP-glucose; Streptidine 6-phosphate; Streptomycin 6-phosphate; 1-Amino-1-deoxy-scyllo-inositol; Dihydrostreptomycin 6-phosphate; 1-Amino-1-deoxy-scyllo-inositol 4-phosphate; 1-Guanidino-1-deoxy-scyllo-inositol 4-phosphate; 1D-1-Guanidino-3-amino-1,3-dideoxy-scyllo-inositol; dTDP-L-rhamnose; dTDP-L-dihydrostreptose; 1D-myo-Inositol 3-phosphate; 1-Guanidino-1-deoxy-scyllo-inositol; 1D-1-Guanidino-1-deoxy-3-dehydro-scyllo-inositol; O-(1->4)-alpha-L-Dihydrostreptosyl-streptidine 6-phosphate; NDP-N-methyl-L-glucosamine; N1-Amidinostreptamine 6-phosphate; dTDP-4-oxo-6-deoxy-D-glucose

[Modules complete in this genome]
- dTDP-L-Rha biosynthesis, Glc-1P => dTDP-L-Rha (M00793)

[Related pathways]
- Polyketide sugar unit biosynthesis
